Reactions with no subsystem in unclassified Muribaculaceae (metagenomic species pangenome msp_0531) (part 3 of 3)
Subsystem of Gut microbiome atlas model msp_0531, a genome-scale metabolic model of unclassified Muribaculaceae (metagenomic species pangenome msp_0531). It holds 520 reactions.

- H2O + two disacharide linked murein units, pentapeptide crosslinked tetrapeptide (A2pm->D-ala) (middle of chain) ⇌ two linked disacharide pentapeptide and tetrapeptide murein units (uncrosslinked, middle of chain) in the cytosol. murein D,D-endopeptidase (murein5px4p) (periplasm), no gene assigned.
- H2O + 5'-Ribonucleotide → Phosphate + H+ + Ribonucleoside in the cytosol. 5'-ribonucleotide phosphohydrolase (EC 3.1.3.5), no gene assigned.
- ATP + CoA + H+ + fa1 → PPi + AMP + fa1coa in the cytosol. FACOAL140(ISO) (EC 6.2.1.3), no gene assigned.
- ATP + CoA + H+ + fa4 → PPi + AMP + fa4coa in the cytosol. FACOAL150(anteiso) (EC 6.2.1.3), no gene assigned.
- ATP + CoA + H+ + fa3 → PPi + AMP + fa3coa in the cytosol. FACOAL150(ISO) (EC 6.2.1.3), no gene assigned.
- ATP + CoA + H+ + fa6 → PPi + AMP + fa6coa in the cytosol. FACOAL160(ISO) (EC 6.2.1.3), no gene assigned.
- ATP + CoA + H+ + fa12 → PPi + AMP + fa12coa in the cytosol. FACOAL170(anteiso) (EC 6.2.1.3), no gene assigned.
- ATP + CoA + H+ + fa11 → PPi + AMP + fa11coa in the cytosol. FACOAL170(ISO) (EC 6.2.1.3), no gene assigned.
- H2O2 + 2 Cl- + 2 RH ⇌ 2 H2O + 2 RCl in the cytosol. Chloride:hydrogen-peroxide oxidoreductase (EC 1.11.1.10), no gene assigned.
- H2O + Dinucleotide → 2 Mononucleotide in the cytosol. Dinucleotide nucleotidohydrolase (EC 3.6.1.9), no gene assigned.
- NADH + H+ + Ketone → NAD + Secondary alcohol in the cytosol. Secondary_alcohol:NAD+ oxidoreductase (EC 1.1.1.1), no gene assigned.
- H2O + Phosphate monoester → Phosphate + Alcohol + H+ in the cytosol. Orthophosphoric-monoester phosphohydrolase (alkaline optimum) (EC 3.1.3.1, 3.1.3.2), no gene assigned.
- H2O + Carboxylic ester → Carboxylic acid + Alcohol + H+ in the cytosol. Carboxylic-ester hydrolase (EC 3.1.1.1), no gene assigned.
- 2 S-Adenosyl-L-methionine + S + Dethiobiotin → 2 L-Methionine + BIOT + 2 5'-Deoxyadenosine in the cytosol. Dethiobiotin:sulfur sulfurtransferase (EC 2.8.1.6), no gene assigned.
- 2 NADH + H+ + L-Histidine → H2O + 2 NAD + L-Histidinal in the cytosol. L-Histidinal:NAD+ oxidoreductase (EC 1.1.1.23), no gene assigned.
- 2 H2O + Lecithin → 2 Carboxylic acid + 2 H+ + Glycerophosphocholine in the cytosol. 2-Lysophosphatidylcholine acylhydrolase (EC 3.1.1.5), no gene assigned.
- H2O + Lecithin → Carboxylic acid + H+ + 2-Lysolecithin in the cytosol. Phosphatidylcholine 2-acylhydrolase (EC 3.1.1.4), no gene assigned.
- H2O + Lecithin → Carboxylic acid + H+ + 3-Lysolecithin in the cytosol. Phosphatidylcholine 1-acylhydrolase (EC 3.1.1.32), no gene assigned.
- H2O + 3-Lysolecithin → Carboxylic acid + H+ + Glycerophosphocholine in the cytosol. 2-Acyl-sn-glycero-3-phosphocholine acylhydrolase (EC 3.1.1.5), no gene assigned.
- O2 + (S)-2-Hydroxyacid → H2O2 + 2-Oxo acid in the cytosol. (S)-2-Hydroxy-acid:oxygen 2-oxidoreductase (EC 1.1.3.15), no gene assigned.
- NADH + NH3 + 2-Oxo acid → H2O + NAD + alpha-Amino acid in the cytosol. rxn05778 (EC 1.4.1.1, 1.4.1.2, 1.4.1.3, 1.4.1.4, 1.4.1.5, 1.4.1.7, 1.4.1.8, 1.4.1.9, 1.4.1.10, 1.4.1.12, 1.4.1.15, 1.4.1.19, 1.4.1.20), no gene assigned.
- NADPH + NH3 + 2-Oxo acid → H2O + NADP + alpha-Amino acid in the cytosol. rxn05779 (EC 1.4.1.1, 1.4.1.2, 1.4.1.3, 1.4.1.4, 1.4.1.5, 1.4.1.7, 1.4.1.8, 1.4.1.9, 1.4.1.10, 1.4.1.12, 1.4.1.15, 1.4.1.19, 1.4.1.20), no gene assigned.
- H2O + Triglyceride → Carboxylic acid + H+ + 1,2-Diacyl-sn-glycerol in the cytosol. triacylglycerol acylhydrolase (EC 3.1.1.3, 3.1.1.34, 3.1.1.79), no gene assigned.
- H2O + 1,2-Diacyl-sn-glycerol → Carboxylic acid + H+ + 2-Glyceride in the cytosol. 1,2-Diacyl-sn-glycerol acylhydrolase (EC 3.1.1.3), no gene assigned.
- NADH + H+ + Q → NAD + QH2 in the cytosol. NADH:ubiquinone oxidoreductase (EC 1.6.5.3), no gene assigned.
- H2O + 1-Haloalkane ⇌ H+ + 1-Alcohol + Halide in the cytosol. 1-Haloalkane halidohydrolase (EC 3.8.1.5), no gene assigned.
- ADP + H+ + Protein N-pros-phosphohistidine → ATP + Protein histidine in the cytosol. ATP:protein-L-histidine N(pi)-phosphotransferase (EC 2.7.13.1), no gene assigned.
- ATP + N-Acyl-D-mannosamine → ADP + N-Acyl-D-mannosamine 6-phosphate in the cytosol. ATP:N-acyl-D-mannosamine 6-phosphotransferase (EC 2.7.1.60), no gene assigned.
- N-Acyl-D-mannosamine 6-phosphate ⇌ N-Acyl-D-glucosamine 6-phosphate in the cytosol. N-Acyl-D-glucosamine 6-phosphate 2-epimerase (EC 5.1.3.9), no gene assigned.
- UDP-N-acetylglucosamine + 1-Phosphatidyl-myo-inositol ⇌ UDP + N-Acetyl-D-glucosaminylphosphatidylinositol in the cytosol. UDP-N-acetyl-D-glucosamine:phosphatidylinositol (EC 2.4.1.198), no gene assigned.
- S-Adenosyl-L-methionine + DNA adenine → S-Adenosyl-homocysteine + H+ + DNA 6-methylaminopurine in the cytosol. rxn06285 (EC 2.1.1.72), no gene assigned.
- tRNA uridine → tRNA pseudouridine in the cytosol. tRNA-uridine uracilmutase (EC 5.4.99.12), no gene assigned.
- H2O + Plasmenylcholine → H+ + 1-Alkenylglycerophosphocholine + Alkanate in the cytosol. Plasmenylcholine 2-acylhydrolase (EC 3.1.1.4), no gene assigned.
- H2O + 1-Alkenylglycerophosphocholine → H+ + Glycerophosphocholine + Alkenate in the cytosol. 1-(1-Alkenyl)-sn-glycero-3-phosphocholine acylhydrolase (EC 3.1.1.5), no gene assigned.
- H2O + alpha-L-Fucoside → Alcohol + L-Fucose in the cytosol. alpha-L-fucoside fucohydrolase (EC 3.2.1.51), no gene assigned.
- NADPH + H+ + 11-Oxosteroid → NADP + 11beta-Hydroxysteroid in the cytosol. 11beta-Hydroxysteroid:NADP+ 11-oxidoreductase (EC 1.1.1.146), no gene assigned.
- H2O + GM3 → Neu5Ac + LacCer in the cytosol. rxn06394 (EC 3.2.1.18), no gene assigned.
- Base Q + tRNA guanine → H+ + Guanine + tRNA queuine in the cytosol. tRNA-guanine:queuine tRNA-ribosyltransferase (EC 2.4.2.29), no gene assigned.
- NAD + Protein dithiol → NADH + H+ + Protein disulfide in the cytosol. NADH:protein-disulfide oxidoreductase (EC 1.8.1.8), no gene assigned.
- NADP + Protein dithiol ⇌ NADPH + H+ + Protein disulfide in the cytosol. NADPH:protein-disulfide oxidoreductase (EC 1.8.1.8), no gene assigned.
- UDP-glucose + (Glycerophosphate)n ⇌ UDP + alpha-D-Glucosylpoly(glycerol phosphate) in the cytosol. UDPglucose:poly(glycerol-phosphate) alpha-D-glucosyltransferase (EC 2.4.1.52), no gene assigned.
- H2O + S-(2-Hydroxyacyl)glutathione → GSH + 2-Hydroxy carboxylate in the cytosol. S-(2-Hydroxyacyl)glutathione hydrolase (EC 3.1.2.6), no gene assigned.
- 2 GSH + 2 H+ + Arsenate ⇌ H2O + Oxidized glutathione + Arsenite in the cytosol. arsenate reductase (EC 1.20.4.1), no gene assigned.
- H2O + N-Substituted aminoacyl-tRNA → H+ + tRNA + N-Substituted amino acid in the cytosol. Aminoacyl-tRNA aminoacylhydrolase (EC 3.1.1.29), no gene assigned.
- ATP + H2CO3 + Holo-[carboxylase] ⇌ ADP + Phosphate + H+ + Carboxybiotin-carboxyl-carrier protein in the cytosol. biotin-carboxyl-carrier-protein:carbon-dioxide ligase (ADP-forming) (EC 6.3.4.14), no gene assigned.
- H2O + DGDG → Galactose + MGDG in the cytosol. Digalactosyl-diacylglycerol galactohydrolase (EC 3.2.1.22), no gene assigned.
- H2O + GD1a → Neu5Ac + GM1 in the cytosol. rxn06760 (EC 3.2.1.18), no gene assigned.
- H2O + GM1 → Galactose + GM2 in the cytosol. D-Galactosyl-N-acetyl-D-galactosaminyl-(N-acetylneuraminyl)-D- (EC 3.2.1.23), no gene assigned.
- H2O + GM2 → Neu5Ac + GA2 in the cytosol. rxn06752 (EC 3.2.1.18), no gene assigned.
- H2O + Cyanoglycoside → D-Glucose + Cyanohydrin in the cytosol. Cyanoglycoside glucohydrolase (EC 3.2.1.21), no gene assigned.
- UDP-glucose + 1,2-Diacyl-3-O-(alpha-D-glucopyranosyl)-sn-glycerol ⇌ UDP + Glcalpha1->2Glcalpha1->3acyl2Gro in the cytosol. UDP-glucose:1,2-diacyl-3-O-(alpha-D-glucopyranosyl)-sn-glycerol (EC 2.4.1.208), no gene assigned.
- cis-3-Chloro-2-propene-1-ol → 2 H+ + cis-3-Chloroallyl aldehyde in the cytosol. rxn06889 (EC 1.1.1.1), no gene assigned.
- H2O + Formyl-L-methionyl peptide ⇌ Formate + H+ + Methionyl peptide in the cytosol. Formyl-L-methionyl peptide amidohydrolase (EC 3.5.1.88), no gene assigned.
- 2 H+ + O2- + Reduced rubredoxin ⇌ H2O2 + Oxidized rubredoxin in the cytosol. rubredoxin:superoxide oxidoreductase (EC 1.15.1.2), no gene assigned.
- H2O + Amide → NH3 + Carboxylic acid in the cytosol. rxn07056 (EC 3.5.1.1, 3.5.1.2, 3.5.1.3, 3.5.1.4, 3.5.1.5, 3.5.1.6, 3.5.1.12, 3.5.1.19, 3.5.1.20, 3.5.1.29, 3.5.1.30, 3.5.1.35, 3.5.1.38, 3.5.1.42, 3.5.1.43, 3.5.1.44), no gene assigned.
- NH3 + Amide → H2O + H+ + Amidines in the cytosol. rxn07059 (EC 3.5.3.5, 3.5.3.6, 3.5.3.9, 3.5.3.12, 3.5.3.13), no gene assigned.
- NADH + H+ + Chinone → NAD + Quinol in the cytosol. NADH:quinone oxidoreductase (EC 1.6.5.2), no gene assigned.
- H2O + Phytate → Phosphate + H+ + myo-Inositol 1,2,3,4,6-pentakisphosphate in the cytosol. myo-inositol-hexakisphosphate 5-phosphohydrolase (EC 3.1.3.62, 3.1.3.72), no gene assigned.
- H2O + Phytate → Phosphate + H+ + myo-Inositol pentakisphosphate in the cytosol. myo-inositol-hexakisphosphate 5-phosphohydrolase (EC 3.1.3.62), no gene assigned.
- NADPH + H+ + 3-oxo-cis-dodec-5-enoyl-[acyl-carrier protein] → NADP + (R)-3-hydroxy-cis-dodec-5-enoyl-[acyl-carrier protein] in the cytosol. 3-oxoacyl-[acyl-carrier-protein] reductase (n-C12:1) (EC 1.1.1.100), no gene assigned.
- NADPH + H+ + 3-oxo-cis-myristol-7-eoyl-[acyl-carrier protein] → NADP + (R)-3-hydroxy-cis-myristol-7-eoyl-[acyl-carrier protein] in the cytosol. 3-oxoacyl-[acyl-carrier-protein] reductase (n-C14:1) (EC 1.1.1.100), no gene assigned.
- NADPH + H+ + 3-oxo-cis-palm-9-eoyl-[acyl-carrier protein] → NADP + (R)-3-hydroxy-cis-palm-9-eoyl-[acyl-carrier protein] in the cytosol. 3-oxoacyl-[acyl-carrier-protein] reductase (n-C16:1) (EC 1.1.1.100), no gene assigned.
- NADPH + H+ + 3-Oxooctadecanoyl-[acyl-carrier protein] → NADP + R-3-Hydroxyoctadecanoyl-acyl-carrierprotein- in the cytosol. 3-oxoacyl-[acyl-carrier-protein] reductase (n-C18:0) (EC 1.1.1.100), no gene assigned.
- NADPH + H+ + 3-oxo-cis-vacc-11-enoyl-[acyl-carrier protein] → NADP + (R)-3-hydroxy-cis-vacc-11-enoyl-[acyl-carrier protein] in the cytosol. 3-oxoacyl-[acyl-carrier-protein] reductase (n-C18:1) (EC 1.1.1.100), no gene assigned.
- NADPH + H+ + Acetoacetyl-ACP → NADP + (R)-3-Hydroxyacyl-[acyl-carrier protein] in the cytosol. 3-oxoacyl-[acyl-carrier-protein] reductase (n-C4:0) (EC 1.1.1.100), no gene assigned.
- H2O + Arbutin-6P → D-glucose-6-phosphate + Quinol in the cytosol. Arbutin 6-phosphate glucohydrolase (EC 3.2.1.86), no gene assigned.
- S-Adenosyl-L-methionine + S + Dethiobiotin → L-Methionine + H+ + BIOT + 5'-Deoxyadenosine in the cytosol. Biotin synthase (EC 2.8.1.6), no gene assigned.
- ATP + 1,2-Diacyl-sn-glycerol didodecanoyl → ADP + 1,2-didodecanoyl-sn-glycerol 3-phosphate in the cytosol. diacylglycerol kinase (n-C12:0) (EC 2.7.1.107), no gene assigned.
- ATP + 1,2-Diacyl-sn-glycerol ditetradecanoyl → ADP + 1,2-ditetradecanoyl-sn-glycerol 3-phosphate in the cytosol. diacylglycerol kinase (n-C14:0) (EC 2.7.1.107), no gene assigned.
- ATP + 1,2-Diacyl-sn-glycerol ditetradec-7-enoyl → ADP + 1,2-ditetradec-7-enoyl-sn-glycerol 3-phosphate in the cytosol. diacylglycerol kinase (n-C14:1) (EC 2.7.1.107), no gene assigned.
- ATP + 1,2-Diacyl-sn-glycerol dihexadecanoyl → ADP + 1,2-dihexadecanoyl-sn-glycerol 3-phosphate in the cytosol. diacylglycerol kinase (n-C16:0) (EC 2.7.1.107), no gene assigned.
- ATP + 1,2-Diacyl-sn-glycerol dihexadec-9-enoyl → ADP + 1,2-dihexadec-9-enoyl-sn-glycerol 3-phosphate in the cytosol. diacylglycerol kinase (n-C16:1) (EC 2.7.1.107), no gene assigned.
- ATP + 1,2-Diacyl-sn-glycerol dioctadecanoyl → ADP + 1,2-dioctadecanoyl-sn-glycerol 3-phosphate in the cytosol. diacylglycerol kinase (n-C18:0) (EC 2.7.1.107), no gene assigned.
- ATP + 1,2-Diacyl-sn-glycerol dioctadec-11-enoyl → ADP + 1,2-dioctadec-11-enoyl-sn-glycerol 3-phosphate in the cytosol. diacylglycerol kinase (n-C18:1) (EC 2.7.1.107), no gene assigned.
- H2O + Tetradecenoyl-ACP → H+ + ACP + tetradecenoate in the cytosol. fatty-acyl-ACP hydrolase (EC 3.1.2.14), no gene assigned.
- H2O + Hexadecenoyl-ACP → H+ + ACP + hexadecenoate in the cytosol. fatty-acyl-ACP hydrolase (EC 3.1.2.14), no gene assigned.
- ATP + CoA + H+ + Decanoate → PPi + AMP + Decanoyl-CoA in the cytosol. fatty-acid-CoA ligase (decanoate transport via vectoral Co-A coupling) (EC 6.2.1.3), no gene assigned.
- ATP + CoA + H+ + Hexanoate → PPi + AMP + Hexanoyl-CoA in the cytosol. fatty-acid-CoA ligase (hexanoate transport via vectoral Co-A coupling) (EC 6.2.1.3), no gene assigned.
- ATP + CoA + H+ + octanoate → PPi + AMP + Octanoyl-CoA in the cytosol. fatty-acid-CoA ligase (octanoate transport via vectoral Co-A coupling) (EC 6.2.1.3), no gene assigned.
- H2O + Glycerophosphoserine → L-Serine + Glycerol-3-phosphate in the cytosol. Glycerophosphodiester phosphodiesterase (Glycerophosphoserine) (EC 3.1.4.46), no gene assigned.
- L-Serine + CDP-diacylglycerol → CMP + phosphatidylserine (Ecoli) in the cytosol. Phosphatidylserine syntase (Ecoli) (EC 2.7.8.8), no gene assigned.
- H+ + phosphatidylserine (Ecoli) → CO2 + Phosphatidylethanolamine (Ecoli) in the cytosol. Phosphatidylserine decarboxylase (Ecoli) (EC 4.1.1.65), no gene assigned.
- ATP + L-Lysine + H+ + tRNA(Lys) → PPi + AMP + L-Lysine-tRNA (Lys) in the cytosol. Lysyl-tRNA synthetase (EC 6.1.1.6), no gene assigned.
- H2O + two disacharide linked murein units, pentapeptide crosslinked tetrapeptide (A2pm->D-ala) (middle of chain) ⇌ Ala-Ala + two disacharide linked murein units, tripeptide crosslinked tetrapeptide (A2pm->D-ala) (middle of chain) in the cytosol. murein L,D-carboxypeptidase (murein5px4p) (periplasm) (EC 3.4.17.13), no gene assigned.
- H2O + two linked disacharide pentapeptide murein units (uncrosslinked, middle of chain) ⇌ Ala-Ala + two linked disacharide pentapeptide and tripeptide murein units (uncrosslinked, middle of chain) in the cytosol. murein L,D-carboxypeptidase (murein5p5p) (periplasm) (EC 3.4.17.13), no gene assigned.
- H2O + two disacharide linked murein units, pentapeptide corsslinked tripeptide (A2pm->A2pm) (middle of chain) ⇌ Ala-Ala + two disacharide linked murein units, tripeptide crosslinked tripeptide (A2pm->A2pm) (middle of chain) in the cytosol. murein L,D-carboxypeptidase (murein5px3p) (periplasm) (EC 3.4.17.13), no gene assigned.
- H2O + dIMP → Phosphate + H+ + Deoxyinosine in the cytosol. 5'-nucleotidase (dIMP) (EC 3.1.3.5), no gene assigned.
- H2O + GTP → H+ + Guanosine + Triphosphate in the cytosol. Nucleoside triphosphate tripolyhydrolase (EC 3.1.5.1), no gene assigned.
- ATP + Phosphate + H+ ⇌ ADP + PPi in the cytosol. polyphosphate kinase (EC 2.7.4.1), no gene assigned.
- H2O + UDP-N-acetylglucosamine → UMP + N-Acetyl-D-glucosamine1-phosphate in the cytosol. UDP-N-acetyl-D-glucosamine pyrophosphohydrolase (periplasm) (EC 3.6.1.45), no gene assigned.
- H2O + UDP-galactose → UMP + D-Galactose 1-phosphate in the cytosol. UDPgalactose pyrophosphohydrolase (EC 3.6.1.45), no gene assigned.
- H2O + UDPglucuronate → UMP + D-Glucuronate 1-phosphate in the cytosol. UDP-D-glucuronate pyrophosphohydrolase (periplasm) (EC 3.6.1.45), no gene assigned.
- Amylose ⇌ Glycogen in the cytosol. 1,4-alpha-glucan branching enzyme (EC 2.4.1.18), no gene assigned.
- Phosphate + H+ + Glycogen ⇌ Glucose-1-phosphate + glycogen(n-1) in the cytosol. cpd00155 phosphorylase (EC 2.4.1.1), no gene assigned.
- Phosphate + H+ + branching glycogen ⇌ Glucose-1-phosphate + glycogen(n-1)branch in the cytosol. glycogen phosphorylase (EC 2.4.1.1), no gene assigned.
- ADPglucose + glycogen(n-1) ⇌ ADP + Glycogen in the cytosol. glycogen synthase (ADPGlc) (EC 2.4.1.21), no gene assigned.
- Glycogen ⇌ branching glycogen in the cytosol. 1,4-alpha-glucan branching enzyme (glycogen -> bglycogen) (EC 2.4.1.18), no gene assigned.
- UDP-glucose + glycogen(n-1) ⇌ UDP + Glycogen in the cytosol. glycogen synthase (UDPGlc) (EC 2.4.1.11), no gene assigned.
- NADH + L-Glutamyl 5-phosphate ⇌ NAD + Phosphate + L-Glutamate5-semialdehyde in the cytosol. glutamate-5-semialdehyde dehydrogenase (EC 1.2.1.41), no gene assigned.
- ATP + CoA + H+ + hexacosanoate → PPi + AMP + Hexacosanoyl-CoA in the cytosol. fatty-acid--CoA ligase (n-C26:0), peroxisomal (EC 6.2.1.3), no gene assigned.
- ATP + CoA + H+ + tetracosanoate → PPi + AMP + Lignoceroyl-CoA in the cytosol. fatty-acid--CoA ligase (n-C24:0), peroxisomal (EC 6.2.1.3), no gene assigned.
- H2O + Octadecynoyl-ACP → H+ + ACP + octadecynoate in the cytosol. fatty-acyl-ACP hydrolase (EC 3.1.2.14), no gene assigned.
- ATP + CoA + H+ + octadecynoate → PPi + AMP + Octadecynoyl-CoA in the cytosol. fatty-acid--CoA ligase (octadecynoate) (EC 6.2.1.3), no gene assigned.
- H2O + Octadecenoyl-ACP → H+ + ACP + octadecenoate in the cytosol. fatty-acyl-ACP hydrolase (EC 3.1.2.14), no gene assigned.
- NADH + H+ + Ubiquinone-6 → NAD + Ubiquinol-6 in the cytosol. NADH dehydrogenase, mitochondrial (EC 1.6.99.3), no gene assigned.
- S + Dethiobiotin → 2 H+ + BIOT in the cytosol. biotin synthase (EC 2.8.1.6), no gene assigned.
- H2O + 3',5'-Cyclic CMP → CMP in the cytosol. 3',5'-cyclic-nucleotide phosphodiesterase (EC 3.1.4.17), no gene assigned.
- H2O + 3',5'-Cyclic IMP → IMP in the cytosol. 3',5'-cyclic-nucleotide phosphodiesterase (EC 3.1.4.17), no gene assigned.
- GDP + GTP ⇌ Phosphate + H+ + GppppG in the cytosol. ATP adenylyltransferase (EC 2.7.7.53), no gene assigned.
- Phosphate + H+ + P1-(5'-adenosyl),P4-(5'-guanosyl) tetraphosphate → ADP + GTP in the cytosol. ATP adenylyltransferase (EC 2.7.7.53), no gene assigned.
- GTP + Mevalonic acid → GDP + 5-phosphomevalonate in the cytosol. mevalonate kinase (gtp) (EC 2.7.1.36), no gene assigned.
- AIR → Phosphate + Glycolaldehyde + Toxopyrimidine in the cytosol. 4-amino-5-hydroxymethyl-2-methylpyrimidine synthetase, no gene assigned.
- S-Adenosyl-L-methionine + Cytosine → S-Adenosyl-homocysteine + H+ + 5-Methylcytosine in the cytosol. cytosine 5-methyltransferase (EC 2.1.1.37), no gene assigned.
- 2,3-Dihydroxy-3-methylvalerate → H2O + (R)-2-Oxo-3-methylpentanoate in the cytosol. dihydroxy-acid dehydratase (2,3-dihydroxy-3-methylpentanoate) (EC 4.2.1.9), no gene assigned.
- Starch ⇌ Dextrin in the cytosol. alpha-amylase (EC 3.2.1.1), no gene assigned.
- 2 H2O + Arabinan ⇌ 3 L-Arabinose in the cytosol. alpha-N-arabinofuranosidase (EC 3.2.1.55), no gene assigned.
- H2O + Salicin-6P → D-glucose-6-phosphate + Saligenin in the cytosol. Salicin 6-phosphate glucohydrolase (EC 3.2.1.86), no gene assigned.
- H2O + 1,4-beta-D-Xylan ⇌ Xylose in the cytosol. xylan 1,4-beta-xylosidase (EC 3.2.1.37), no gene assigned.
- ATP + CoA + Fatty acid (Iso-C16:1) → PPi + AMP + Iso-C16:1 CoA in the cytosol. fatty-acid--CoA ligase (Iso-C16:1) (EC 6.2.1.3), no gene assigned.
- ATP + CoA + Fatty acid (Anteiso-C17:1) → PPi + AMP + Anteiso-C17:1 CoA in the cytosol. fatty-acid--CoA ligase (anteiso-C17:1) (EC 6.2.1.3), no gene assigned.
- ATP + CoA + Fatty acid (Iso-C17:1) → PPi + AMP + Iso-C17:1 CoA in the cytosol. fatty-acid--CoA ligase (Iso-C17:1) (EC 6.2.1.3), no gene assigned.
- H2O + CMP + H+ → NH3 + UMP in the cytosol. dCMP deaminase (CMP) (EC 3.5.4.12), no gene assigned.
- NAD + GTP → NADP + GDP in the cytosol. NAD kinase (GTP) (EC 2.7.1.23), no gene assigned.
- NAD + dGTP → NADP + dGDP in the cytosol. NAD kinase (dGTP) (EC 2.7.1.23), no gene assigned.
- H+ + 3-Phosphoglycerate + dGTP ⇌ 1,3-Bisphospho-D-glycerate + dGDP in the cytosol. rxn90002 (EC 2.7.2.3), no gene assigned.
- H+ + dATP + 3-Phosphoglycerate ⇌ dADP + 1,3-Bisphospho-D-glycerate in the cytosol. rxn90003 (EC 2.7.2.3), no gene assigned.
- NAD + TTP → NADP + dTDP in the cytosol. NAD kinase (dTTP) (EC 2.7.1.23), no gene assigned.
- H2O + ATP + Cbl ⇌ Phosphate + PPi + Calomide in the cytosol. cob(I)alamin adenosyltransferase (EC 2.5.1.17), no gene assigned.
- H2O + Phosphatidylglycerophosphate → Phosphate + H+ + Phospatidylglycerol (Ecoli) in the cytosol. Phosphatidylglycerol phosphate phosphatase (Ecoli) (EC 3.1.3.27), no gene assigned.
- 45 CDPglycerol + N-Acetyl-beta-D-mannosaminyl-1,4-N-acetyl-D- glucosaminyldiphosphoundecaprenol → 45 CMP + Prenol-45n teichoic acid in the cytosol. CDP-glycerol:poly(glycerophosphate) glycerophosphotransferase (EC 2.7.8.12), no gene assigned.
- 45 UDP-glucose + Prenol-45n teichoic acid → 45 UDP + Prenol-45n teichoic acid-glucose substituted in the cytosol. Poly(glycerol-phosphate) alpha-glucosyltransferase (EC 2.4.1.52), no gene assigned.
- CO2 + Diisoheptadecanoylphosphatidylethanolamine → 2 H+ + Diisoheptadecanoylphosphatidylserine in the cytosol. isoheptadecanoyl-phosphatidylserine decarboxylase (EC 4.1.1.65), no gene assigned.
- CO2 + Dianteisoheptadecanoylphosphatidylethanolamine → 2 H+ + Dianteisoheptadecanoylphosphatidylserine in the cytosol. anteisoheptadecanoyl-phosphatidylserine decarboxylase (EC 4.1.1.65), no gene assigned.
- CO2 + Diisotetradecanoylphosphatidylethanolamine → 2 H+ + Diisotetradecanoylphosphatidylserine in the cytosol. isotetradecanoyl-phosphatidylserine decarboxylase (EC 4.1.1.65), no gene assigned.
- CO2 + Diisopentadecanoylphosphatidylethanolamine → 2 H+ + Diisopentadecanoylphosphatidylserine in the cytosol. isopentadecanoyl-phosphatidylserine decarboxylase (EC 4.1.1.65), no gene assigned.
- CO2 + Dianteisopentadecanoylphosphatidylethanolamine → 2 H+ + Dianteisopentadecanoylphosphatidylserine in the cytosol. anteisopentadecanoyl-phosphatidylserine decarboxylase (EC 4.1.1.65), no gene assigned.
- CO2 + Diisohexadecanoylphosphatidylethanolamine → 2 H+ + Diisohexadecanoylphosphatidylserine in the cytosol. isohexadecanoyl-phosphatidylserine decarboxylase (EC 4.1.1.65), no gene assigned.
- ATP + 1,2-Diisoheptadecanoyl-sn-glycerol → ADP + 1,2-diisoheptadecanoyl-sn-glycerol 3-phosphate in the cytosol. isoheptadecanoyl-Diacylglycerol kinase (EC 2.7.1.107), no gene assigned.
- ATP + 1,2-Dianteisoheptadecanoyl-sn-glycerol → ADP + 1,2-dianteisoheptadecanoyl-sn-glycerol 3-phosphate in the cytosol. anteisoheptadecanoyl-Diacylglycerol kinase (EC 2.7.1.107), no gene assigned.
- ATP + 1,2-Diisotetradecanoyl-sn-glycerol → ADP + 1,2-diisotetradecanoyl-sn-glycerol 3-phosphate in the cytosol. isotetradecanoyl-Diacylglycerol kinase (EC 2.7.1.107), no gene assigned.
- ATP + 1,2-Diisopentadecanoyl-sn-glycerol → ADP + 1,2-diisopentadecanoyl-sn-glycerol 3-phosphate in the cytosol. isopentadecanoyl-Diacylglycerol kinase (EC 2.7.1.107), no gene assigned.
- ATP + 1,2-Dianteisopentadecanoyl-sn-glycerol → ADP + 1,2-dianteisopentadecanoyl-sn-glycerol 3-phosphate in the cytosol. anteisopentadecanoyl-Diacylglycerol kinase (EC 2.7.1.107), no gene assigned.
- ATP + 1,2-Diisohexadecanoyl-sn-glycerol → ADP + 1,2-diisohexadecanoyl-sn-glycerol 3-phosphate in the cytosol. isohexadecanoyl-Diacylglycerol kinase (EC 2.7.1.107), no gene assigned.
- 24 CDPglycerol + Diglucosyl-1,2 dipalmitoylglycerol → 24 CMP + Palmitoyllipoteichoic acid (n=24), linked, unsubstituted in the cytosol. palmitoyl-lipoteichoic acid synthesis (n=24), linked, unsubstituted (EC 2.7.8.12), no gene assigned.
- 24 UDP-glucose + Palmitoyllipoteichoic acid (n=24), linked, unsubstituted → 24 UDP + Palmitoyllipoteichoic acid (n=24), linked, glucose substituted in the cytosol. palmitoyl-lipoteichoic acid synthesis (n=24), linked, glucose substituted (EC 2.4.1.52), no gene assigned.
- 24 CDPglycerol + Diglucosyl-1,2 dimyristoylglycerol → 24 CMP + Myristoyllipoteichoic acid (n=24), linked, unsubstituted in the cytosol. myristoyl-lipoteichoic acid synthesis (n=24), linked, unsubstituted (EC 2.7.8.12), no gene assigned.
- 24 UDP-glucose + Myristoyllipoteichoic acid (n=24), linked, unsubstituted → 24 UDP + Myristoyllipoteichoic acid (n=24), linked, glucose substituted in the cytosol. myristoyl-lipoteichoic acid synthesis (n=24), linked, glucose substituted (EC 2.4.1.52), no gene assigned.
- 24 CDPglycerol + Diglucosyl-1,2 distearoylglycerol → 24 CMP + Stearoyllipoteichoic acid (n=24), linked, unsubstituted in the cytosol. stearoyl-lipoteichoic acid synthesis (n=24), linked, unsubstituted (EC 2.7.8.12), no gene assigned.
- 24 UDP-glucose + Stearoyllipoteichoic acid (n=24), linked, unsubstituted → 24 UDP + Stearoyllipoteichoic acid (n=24), linked, glucose substituted in the cytosol. stearoyl-lipoteichoic acid synthesis (n=24), linked, glucose substituted (EC 2.4.1.52), no gene assigned.
- 24 CDPglycerol + Diglucosyl-1,2 diisoheptadecanoylglycerol → 24 CMP + Isoheptadecanoyllipoteichoic acid (n=24), linked, unsubstituted in the cytosol. isoheptadecanoyl-lipoteichoic acid synthesis (n=24), linked, unsubstituted (EC 2.7.8.12), no gene assigned.
- 24 UDP-glucose + Isoheptadecanoyllipoteichoic acid (n=24), linked, unsubstituted → 24 UDP + Isoheptadecanoyllipoteichoic acid (n=24), linked, glucose substituted in the cytosol. isoheptadecanoyl-lipoteichoic acid synthesis (n=24), linked, glucose substituted (EC 2.4.1.52), no gene assigned.
- 24 CDPglycerol + Diglucosyl-1,2 dianteisoheptadecanoylglycerol → 24 CMP + Anteisoheptadecanoyllipoteichoic acid (n=24), linked, unsubstituted in the cytosol. anteisoheptadecanoyl-lipoteichoic acid synthesis (n=24), linked, unsubstituted (EC 2.7.8.12), no gene assigned.
- 24 UDP-glucose + Anteisoheptadecanoyllipoteichoic acid (n=24), linked, unsubstituted → 24 UDP + Anteisoheptadecanoyllipoteichoic acid (n=24), linked, glucose substituted in the cytosol. anteisoheptadecanoyl-lipoteichoic acid synthesis (n=24), linked, glucose substituted (EC 2.4.1.52), no gene assigned.
- 24 CDPglycerol + Diglucosyl-1,2 diisotetradecanoylglycerol → 24 CMP + Isotetradecanoyllipoteichoic acid (n=24), linked, unsubstituted in the cytosol. isotetradecanoyl-lipoteichoic acid synthesis (n=24), linked, unsubstituted (EC 2.7.8.12), no gene assigned.
- 24 UDP-glucose + Isotetradecanoyllipoteichoic acid (n=24), linked, unsubstituted → 24 UDP + Isotetradecanoyllipoteichoic acid (n=24), linked, glucose substituted in the cytosol. isotetradecanoyl-lipoteichoic acid synthesis (n=24), linked, glucose substituted (EC 2.4.1.52), no gene assigned.
- 24 CDPglycerol + Diglucosyl-1,2 diisopentadecanoylglycerol → 24 CMP + Isopentadecanoyllipoteichoic acid (n=24), linked, unsubstituted in the cytosol. isopentadecanoyl-lipoteichoic acid synthesis (n=24), linked, unsubstituted (EC 2.7.8.12), no gene assigned.
- 24 UDP-glucose + Isopentadecanoyllipoteichoic acid (n=24), linked, unsubstituted → 24 UDP + Isopentadecanoyllipoteichoic acid (n=24), linked, glucose substituted in the cytosol. isopentadecanoyl-lipoteichoic acid synthesis (n=24), linked, glucose substituted (EC 2.4.1.52), no gene assigned.
- 24 CDPglycerol + Diglucosyl-1,2 dianteisopentadecanoylglycerol → 24 CMP + Anteisopentadecanoyllipoteichoic acid (n=24), linked, unsubstituted in the cytosol. anteisopentadecanoyl-lipoteichoic acid synthesis (n=24), linked, unsubstituted (EC 2.7.8.12), no gene assigned.
- 24 UDP-glucose + Anteisopentadecanoyllipoteichoic acid (n=24), linked, unsubstituted → 24 UDP + Anteisopentadecanoyllipoteichoic acid (n=24), linked, glucose substituted in the cytosol. anteisopentadecanoyl-lipoteichoic acid synthesis (n=24), linked, glucose substituted (EC 2.4.1.52), no gene assigned.
- 24 CDPglycerol + Diglucosyl-1,2 diisohexadecanoylglycerol → 24 CMP + Isohexadecanoyllipoteichoic acid (n=24), linked, unsubstituted in the cytosol. isohexadecanoyl-lipoteichoic acid synthesis (n=24), linked, unsubstituted (EC 2.7.8.12), no gene assigned.
- 24 UDP-glucose + Isohexadecanoyllipoteichoic acid (n=24), linked, unsubstituted → 24 UDP + Isohexadecanoyllipoteichoic acid (n=24), linked, glucose substituted in the cytosol. isohexadecanoyl-lipoteichoic acid synthesis (n=24), linked, glucose substituted (EC 2.4.1.52), no gene assigned.
- ATP + CoA + H+ + fa1 → PPi + AMP + Iso-C14:0 CoA in the cytosol. fatty-acid--CoA ligase (Iso-C14:0) (EC 6.2.1.3), no gene assigned.
- ATP + CoA + H+ + fa4 → PPi + AMP + Anteiso-C15:0 CoA in the cytosol. fatty-acid--CoA ligase (anteiso-C15:0) (EC 6.2.1.3), no gene assigned.
- ATP + CoA + H+ + fa3 → PPi + AMP + Iso-C15:0 CoA in the cytosol. fatty-acid--CoA ligase (Iso-C15:0) (EC 6.2.1.3), no gene assigned.
- ATP + CoA + H+ + fa6 → PPi + AMP + Iso-C16:0 CoA in the cytosol. fatty-acid--CoA ligase (Iso-C16:0) (EC 6.2.1.3), no gene assigned.
- ATP + CoA + H+ + fa12 → PPi + AMP + Anteiso-C17:0 CoA in the cytosol. fatty-acid--CoA ligase (anteiso-C17:0) (EC 6.2.1.3), no gene assigned.
- ATP + CoA + H+ + fa11 → PPi + AMP + Iso-C17:0 CoA in the cytosol. fatty-acid--CoA ligase (Iso-C17:0) (EC 6.2.1.3), no gene assigned.
- S-Adenosyl-L-methionine + tRNA guanine → S-Adenosyl-homocysteine + H+ + tRNA containing N1-methylguanine in the cytosol. S-Adenosyl-L-methionine:tRNA (guanine-N1-)-methyltransferase (EC 2.1.1.31), no gene assigned.
- S-Adenosyl-L-methionine + tRNA guanine → S-Adenosyl-homocysteine + tRNA containing N7-methylguanine in the cytosol. S-Adenosyl-L-methionine:tRNA (guanine-N7-)-methyltransferase (EC 2.1.1.33), no gene assigned.
- S-Adenosyl-L-methionine + tRNA guanine → S-Adenosyl-homocysteine + H+ + tRNA containing 2'-O-methylguanosine in the cytosol. S-Adenosyl-L-methionine:tRNA (guanosine-2'-O-)-methyltransferase (EC 2.1.1.34), no gene assigned.
- H2O + Penicillin G → H+ + Benzylpenicilloic acid in the cytosol. rxn11599 (EC 3.5.2.6), no gene assigned.
- NAD + 4-(Phosphonooxy)-threonine ⇌ NADH + CO2 + 3-Amino-2-oxopropyl phosphate in the cytosol. 4-(phosphonooxy)threonine:NAD oxidoreductase (EC 1.1.1.262), no gene assigned.
- H2O + Plasmenylcholine → Carboxylic acid + H+ + 1-Alkenylglycerophosphocholine in the cytosol. Plasmenylcholine 2-acylhydrolase (EC 3.1.1.4), no gene assigned.
- Fe2+ + Protoporphyrin ⇌ Heme + 2 H+ in the cytosol. ferrochelatase, no gene assigned.
- NADPH + H+ + 3-Oxodecanoyl-CoA ⇌ NADP + (R)-Hydroxydecanoyl-CoA in the cytosol. (3R)-3-Hydroxyacyl-CoA:NADP+ oxidoreductase (EC 1.1.1.36), no gene assigned.
- NADPH + H+ + 3-Oxododecanoyl-CoA ⇌ NADP + (R)-3-Hydroxydodecanoyl-CoA in the cytosol. (R)-Hydroxyacyl-CoA:NADP oxidoreductase (EC 1.1.1.36), no gene assigned.
- NADPH + H+ + 3-Oxotetradecanoyl-CoA ⇌ NADP + (R)-3-hydroxytetradecanoyl-coa in the cytosol. (3R)-3-Hydroxyacyl-CoA:NADP+ oxidoreductase (EC 1.1.1.36), no gene assigned.
- NADPH + H+ + 3-Oxohexanoyl-CoA ⇌ NADP + (R)-Hydroxyhexanoyl-CoA in the cytosol. (3R)-3-Hydroxyacyl-CoA:NADP+ oxidoreductase (EC 1.1.1.36), no gene assigned.
- NADPH + H+ + 3-Oxooctanoyl-CoA ⇌ NADP + (R)-Hydroxyoctanoyl-CoA in the cytosol. (3R)-3-Hydroxyacyl-CoA:NADP+ oxidoreductase (EC 1.1.1.36), no gene assigned.
- PPi + AICAR ⇌ PRPP + C04051 in the cytosol. adenine phosphoribosyltransferase (EC 2.4.2.7), no gene assigned.
- H2O + Crotonyl-CoA ⇌ 3-Hydroxybutyryl-CoA in the cytosol. 3-Hydroxybutyryl-CoA-hydratase, no gene assigned.
- NAD + 3-Hydroxybutyryl-CoA ⇌ NADH + H+ + Acetoacetyl-CoA in the cytosol. 3-Hydroxybutyryl-CoA-reductase, no gene assigned.
- NADP + H+ + ferrodoxin (reduced form 4:2) ⇌ NADPH + ferrodoxin (oxidized form 4:2) in the cytosol. ferredoxin-NADP reductase (EC 1.18.1.2), no gene assigned.
- NADH + H+ + methylmenaquinone 7 → NAD + methymenaquinol 7 in the cytosol. NADH dehydrogenase (methylmenaquinone7 & no proton) (EC 1.6.99.3), no gene assigned.
- L-Proline + Ubiquinone-8 → H+ + 1-Pyrroline-5-carboxylate + Ubiquinol-8 in the cytosol. proline oxidase (EC 1.5.1.2), no gene assigned.
- 4-Aminobutanal + 1,3-Propanediamine + FADH2 → H2O + FAD + Spermidine in the cytosol. Spermidine dehydrogenase, no gene assigned.
- 2 Undecaprenyl-diphospho-N-acetylmuramoyl--N-acetylglucosamine-L-ala-D-glu-meso-2-6-diaminopimeloyl-D-ala-D-ala → 2 H+ + 2 Bactoprenyl diphosphate + two linked disacharide pentapeptide murein units (uncrosslinked, middle of chain) in the cytosol. Peptidoglycan subunit synthesis, no gene assigned.
- ATP + tRNA uridine + C15812 ⇌ PPi + AMP + C15811 + tRNA containing s2U in the cytosol. [enzyme]-S-sulfanylcysteine:tRNA-uridine sulfurtransferase(ATP-hydrolysing) (EC 2.8.1.4), no gene assigned.
- ATP + Protein tyrosine → ADP + Protein tyrosine phosphate in the cytosol. ATP:[protein]-L-tyrosine O-phosphotransferase (receptor-type) (EC 2.7.10.1, 2.7.10.2, 2.7.12.1, 2.7.12.2), no gene assigned.
- H2O + Protein tyrosine phosphate → Phosphate + H+ + Protein tyrosine in the cytosol. Protein-tyrosine-phosphate phosphohydrolase (EC 3.1.3.48), no gene assigned.
- NADPH + H+ + flavodoxin (oxidized) ⇌ NADP + flavodoxin (reduced) in the cytosol. flavodoxin reductase (NADPH) (EC 1.18.1.2), no gene assigned.
- ATP + flavodoxin (reduced) ⇌ H2O + dATP + flavodoxin (oxidized) in the cytosol. ribonucleoside-triphosphate reductase (ATP) (flavodoxin), no gene assigned.
- CTP + flavodoxin (reduced) ⇌ H2O + dCTP + flavodoxin (oxidized) in the cytosol. ribonucleoside-triphosphate reductase (CTP) (flavodoxin), no gene assigned.